Steroid hormone biosynthesis in Ralstonia solanacearum PSI07
Subsystem of Path2Models BMID000000141629, a genome-scale metabolic model of Ralstonia solanacearum PSI07. It holds 1 reaction and 2 genes.
The model assigns no subsystems; reactions are grouped by the KEGG pathway of their KEGG reaction, so a group may be only a fragment of its pathway. Arrows are two-way because the pipeline did not curate directions.

- H(+) + estrone + NADPH <-> 17beta-estradiol + NADP(+) in the intracellular. Estradiol-17beta:NADP+ 17-oxidoreductase (EC 1.1.1.51, 1.1.1.62), encoded by MetaCyc_GJJ9_1621_MONOMER or MetaCyc_GJJ9_4940_MONOMER.

Genes: MetaCyc_GJJ9_1621_MONOMER, MetaCyc_GJJ9_4940_MONOMER